KDO(2)-lipid A biosynthesis in Sphaerotilus mobilis

Class: Glycolipid biosynthesis. Proteins placed by automatic annotation (unreviewed entries).

Other members. Genes: acpP (EV685_3658, A0A4V2EV48)
